Organism: Nonomuraea dietziae. Proteins placed by automatic annotation (unreviewed entries).

Member: glycerol-3-phosphate dehydrogenase [NAD(P)(+)] (EC 1.1.1.94); glycerol-3-phosphate dehydrogenase (NAD(+)) (EC 1.1.1.8). Genes: gpsA (FHR33_006857, A0A7W5VN21)
  sn-glycerol 3-phosphate + NAD(+) = dihydroxyacetone phosphate + NADH + H(+) [RHEA:11092]
  sn-glycerol 3-phosphate + NADP(+) = dihydroxyacetone phosphate + NADPH + H(+) [RHEA:11096]

Pathway: glycerophospholipid metabolism (membrane lipid metabolism) in Nonomuraea dietziae.
